4-aminobutanoate degradation in Cuscuta australis

Class: Amino-acid degradation. Proteins placed by automatic annotation (unreviewed entries).

Member: succinate-semialdehyde dehydrogenase (NAD(+)) (EC 1.2.1.24); succinate-semialdehyde dehydrogenase [NAD(P)(+)] (EC 1.2.1.16). Genes: DM860_000531 (A0A328CWL5)
  succinate semialdehyde + NAD(+) + H2O = succinate + NADH + 2 H(+) [RHEA:13217]
